A KEGG organism pathway
Organism: Sporomusa acidovorans (Prokaryotes > Bacteria > other Bacillota > Sporomusa)
Derived from the reference map by orthology, which does not show that the pathway is active here.
Only part of this genome's gene assignments is listed here.

Reaction sequence 1
1. Tetrahydrofolate <=> 5,10-Methylenetetrahydrofolate. 5,10-Methylenetetrahydrofolate + Glycine + H2O <=> Tetrahydrofolate + L-Serine (R00945, EC 2.1.2.1). Catalysed by glycine hydroxymethyltransferase: glyA (SPACI_043580).
2. 5,10-Methylenetetrahydrofolate <=> 5,10-Methenyltetrahydrofolate. 5,10-Methylenetetrahydrofolate + NADP+ <=> 5,10-Methenyltetrahydrofolate + NADPH (R01220, EC 1.5.1.5). Catalysed by methylenetetrahydrofolate dehydrogenase (NADP+) / methenyltetrahydrofolate cyclohydrolase: folD (SPACI_018990).
3. 5,10-Methenyltetrahydrofolate <=> 10-Formyltetrahydrofolate. 5,10-Methenyltetrahydrofolate + H2O <=> 10-Formyltetrahydrofolate + H+ (R01655, EC 3.5.4.9). Catalysed by methylenetetrahydrofolate dehydrogenase (NADP+) / methenyltetrahydrofolate cyclohydrolase: folD.
4. 10-Formyltetrahydrofolate <=> Tetrahydrofolate. Tetrahydrofolate + Formate + ATP <=> ADP + Orthophosphate + 10-Formyltetrahydrofolate (R00943, EC 6.3.4.3). Catalysed by formate--tetrahydrofolate ligase: fhs_1 (SPACI_019020), fhs_2 (SPACI_033540), fhs_3 (SPACI_046500).

Reaction sequence 2 (genes listed for only part of it)
1. L-Methionine => S-Adenosyl-L-methionine. Orthophosphate + Diphosphate + S-Adenosyl-L-methionine <=> ATP + L-Methionine + H2O (R00177, EC 2.5.1.6). Catalysed by S-adenosylmethionine synthetase: metK (SPACI_027850).
2. S-Adenosyl-L-methionine => S-Adenosyl-L-homocysteine. Reaction R04858.
3. S-Adenosyl-L-homocysteine => L-Homocysteine. S-Adenosyl-L-homocysteine + H2O <=> Adenosine + L-Homocysteine (R00192, EC 3.13.2.1). Catalysed by adenosylhomocysteinase: ahcY (SPACI_027410).
4. L-Serine + L-Homocysteine => L-Cystathionine. Reaction R01290.

Further reactions
* 5-Methyltetrahydrofolate <=> Tetrahydrofolate. 5-Methyltetrahydrofolate + L-Homocysteine <=> Tetrahydrofolate + L-Methionine (R00946, EC 2.1.1.13). Catalysed by 5-methyltetrahydrofolate--homocysteine methyltransferase: acsE_1 (SPACI_007920), acsE_3 (SPACI_033530), acsE_4 (SPACI_034670), acsE_5 (SPACI_039520), acsE_6 (SPACI_043800), acsE_7 (SPACI_045500), metH_13 (SPACI_057390).
* Tetrahydrofolate <=> 5,10-Methylenetetrahydrofolate. [Protein]-S8-aminomethyldihydrolipoyllysine + Tetrahydrofolate <=> Dihydrolipoylprotein + 5,10-Methylenetetrahydrofolate + Ammonia (R04125, EC 2.1.2.10). Catalysed by glycine cleavage system T protein (aminomethyltransferase): gcvT (SPACI_053640).
* 5,10-Methylenetetrahydrofolate <=> Tetrahydrofolate. 5,10-Methylenetetrahydrofolate + dUMP + NADPH + H+ <=> Tetrahydrofolate + dTMP + NADP+ (R06613, EC 2.1.1.148). Catalysed by thymidylate synthase (FAD): thyX (SPACI_004220).
* 5,10-Methenyltetrahydrofolate => Folinic acid. Folinic acid <=> 5,10-Methenyltetrahydrofolate + H2O (R02300, EC 2.1.2.10). Catalysed by glycine cleavage system T protein (aminomethyltransferase): gcvT.
* Folinic acid => 5,10-Methenyltetrahydrofolate. ATP + Folinic acid + H+ <=> ADP + Orthophosphate + 5,10-Methenyltetrahydrofolate (R02301, EC 6.3.3.2). Catalysed by glutamate formiminotransferase / 5-formyltetrahydrofolate cyclo-ligase: SPACI_048010; 5-formyltetrahydrofolate cyclo-ligase: yqgN (SPACI_029760).
* 5-Formiminotetrahydrofolate <=> Tetrahydrofolate. 5-Formiminotetrahydrofolate + L-Glutamate <=> Tetrahydrofolate + N-Formimino-L-glutamate (R02287, EC 2.1.2.5). Catalysed by glutamate formiminotransferase / 5-formyltetrahydrofolate cyclo-ligase: SPACI_048010.
* 5,10-Methenyltetrahydrofolate => Tetrahydrofolate. 5'-Phosphoribosylglycinamide + 5,10-Methenyltetrahydrofolate + H2O <=> 5'-Phosphoribosyl-N-formylglycinamide + Tetrahydrofolate (R04326, EC 2.1.2.2). Catalysed by phosphoribosylglycinamide formyltransferase 1: purN (SPACI_015840).
* Folinic acid => Tetrahydrofolate. Folinic acid + L-Glutamate <=> Tetrahydrofolate + N-Formyl-L-glutamate (R03189, EC 2.1.2.5). Catalysed by glutamate formiminotransferase / 5-formyltetrahydrofolate cyclo-ligase: SPACI_048010.
* 10-Formyltetrahydrofolate <=> Tetrahydrofolate. 10-Formyltetrahydrofolate + 5'-Phosphoribosylglycinamide <=> Tetrahydrofolate + 5'-Phosphoribosyl-N-formylglycinamide (R04325, EC 2.1.2.2). Catalysed by phosphoribosylglycinamide formyltransferase 1: purN.
* 10-Formyltetrahydrofolate <=> Tetrahydrofolate. 10-Formyltetrahydrofolate + 1-(5'-Phosphoribosyl)-5-amino-4-imidazolecarboxamide <=> Tetrahydrofolate + 1-(5'-Phosphoribosyl)-5-formamido-4-imidazolecarboxamide (R04560, EC 2.1.2.3). Catalysed by phosphoribosylaminoimidazolecarboxamide formyltransferase / IMP cyclohydrolase: purH (SPACI_015850).

Other genes on the map
* gcvPA (SPACI_053620): glycine cleavage system P protein (glycine dehydrogenase) subunit 1 [K00282; EC 1.4.4.2]
* pdhD (SPACI_040080): dihydrolipoyl dehydrogenase [K00382; EC 1.8.1.4]
* lpd (SPACI_053570): dihydrolipoyl dehydrogenase [K00382; EC 1.8.1.4]
* gcvH_1 (SPACI_035990): glycine cleavage system H protein [K02437]
* gcvH_2 (SPACI_036020): glycine cleavage system H protein [K02437]
* gcvH_3 (SPACI_053630): glycine cleavage system H protein [K02437]

Name of this pathway: One carbon pool by folate - Sporomusa acidovorans
KEGG pathway sacv00670
Class: Metabolism > Metabolism of cofactors and vitamins

Modules complete in this genome
* C1-unit interconversion, prokaryotes (M00140)
